Beta oxidation of di-unsaturated fatty acids (n-6) (peroxisomal) in Felis catus
Subsystem of 9685 (GEMsforTrophicLevels), a genome-scale metabolic model of Felis catus. It holds 19 reactions and 11 genes.

1. HMR_3301, EC 1.3.3.6
   linoleoyl-CoA + O2 => H2O2 + trans,cis,cis-2,9,12-octadecatrienoyl-CoA  (peroxisome)
   Genes: ENSFCAG00000005765 or ENSFCAG00000015294
   Evidence: PMID 8973539, 10407780, 11356167

2. HMR_3302, EC 4.2.1.17
   H2O + trans,cis,cis-2,9,12-octadecatrienoyl-CoA => (3S)-3-hydroxylinoleoyl-CoA  (peroxisome)
   Genes: ENSFCAG00000007134 and ENSFCAG00000007685 and ENSFCAG00000012171 and ENSFCAG00000014933
   Evidence: PMID 9920399, 10407780, 7923814, 9568246

3. HMR_3304, EC 1.1.1.35, 1.1.1.211
   (3S)-3-hydroxylinoleoyl-CoA + NAD+ => 3-oxolinoleoyl-CoA + H+ + NADH  (peroxisome)
   Genes: ENSFCAG00000007134 and ENSFCAG00000008425 and ENSFCAG00000012872
   Evidence: PMID 7846063

4. HMR_3305, EC 2.3.1.16
   3-oxolinoleoyl-CoA + CoA => acetyl-CoA + cis,cis-palmito-7,10-dienoyl-CoA  (peroxisome)
   Genes: ENSFCAG00000009880 and ENSFCAG00000012872
   Evidence: PMID 10407780, 9920399, 7923814, 9568246

5. HMR_3306, EC 1.3.3.6
   cis,cis-palmito-7,10-dienoyl-CoA + O2 => H2O2 + trans,cis,cis-2,7,10-hexadecatrienoyl-CoA  (peroxisome)
   Genes: ENSFCAG00000005765 or ENSFCAG00000015294
   Evidence: PMID 8973539, 10407780, 11356167

6. HMR_3307, EC 4.2.1.17
   H2O + trans,cis,cis-2,7,10-hexadecatrienoyl-CoA => (3S)-3-hydroxy-cis,cis-palmito-7,10-dienoyl-CoA  (peroxisome)
   Genes: ENSFCAG00000007134 and ENSFCAG00000007685 and ENSFCAG00000012171 and ENSFCAG00000014933
   Evidence: PMID 9920399, 9568246, 7923814, 10407780, 7775433

7. HMR_3309, EC 1.1.1.35, 1.1.1.211
   (3S)-3-hydroxy-cis,cis-palmito-7,10-dienoyl-CoA + NAD+ => 3-oxo-cis,cis-7,10-hexadecadienoyl-CoA + H+ + NADH  (peroxisome)
   Genes: ENSFCAG00000007134 and ENSFCAG00000008425 and ENSFCAG00000012872
   Evidence: PMID 10407780, 7775433

8. HMR_3310, EC 2.3.1.16
   3-oxo-cis,cis-7,10-hexadecadienoyl-CoA + CoA => acetyl-CoA + cis,cis-myristo-5,8-dienoyl-CoA  (peroxisome)
   Genes: ENSFCAG00000009880 and ENSFCAG00000012872
   Evidence: PMID 10407780, 9568246, 7923814, 9920399, 7775433

9. HMR_3311, EC 1.3.3.6
   cis,cis-myristo-5,8-dienoyl-CoA + O2 => H2O2 + trans-2-cis,cis-5,8-tetradecatrienoyl-CoA  (peroxisome)
   Genes: ENSFCAG00000005765 or ENSFCAG00000015294
   Evidence: PMID 8973539, 10407780, 11356167

10. HMR_3312, EC 4.2.1.17
   H2O + trans-2-cis,cis-5,8-tetradecatrienoyl-CoA => 3(S)-hydroxy-(5Z,8Z)-tetradecadienoyl-CoA  (peroxisome)
   Genes: ENSFCAG00000007134 and ENSFCAG00000007685 and ENSFCAG00000012171 and ENSFCAG00000014933
   Evidence: PMID 9920399, 10407780, 7923814, 9568246

11. HMR_3314, EC 1.1.1.35, 1.1.1.211
   3(S)-hydroxy-(5Z,8Z)-tetradecadienoyl-CoA + NAD+ => 3-oxo-cis,cis-5,8-tetradecadienoyl-CoA + H+ + NADH  (peroxisome)
   Genes: ENSFCAG00000007134 and ENSFCAG00000008425 and ENSFCAG00000012872
   Evidence: PMID 11451959

12. HMR_3315, EC 2.3.1.16
   3-oxo-cis,cis-5,8-tetradecadienoyl-CoA + CoA => acetyl-CoA + cis,cis-3,6-dodecadienoyl-CoA  (peroxisome)
   Genes: ENSFCAG00000009880 and ENSFCAG00000012872
   Evidence: PMID 10407780, 9920399, 7923814, 9568246

13. HMR_3316, EC 5.3.3.8
   cis,cis-3,6-dodecadienoyl-CoA => trans,cis-lauro-2,6-dienoyl-CoA  (peroxisome)
   Genes: ENSFCAG00000007134 and ENSFCAG00000007685 and ENSFCAG00000012171 and ENSFCAG00000014933
   Evidence: PMID 10407780

14. HMR_3317, EC 4.2.1.17
   H2O + trans,cis-lauro-2,6-dienoyl-CoA => (3S)-3-hydroxydodec-cis-6-enoyl-CoA  (peroxisome)
   Genes: ENSFCAG00000007134 and ENSFCAG00000007685 and ENSFCAG00000012171 and ENSFCAG00000014933
   Evidence: PMID 9920399, 10407780, 7923814, 9568246

15. HMR_3319, EC 1.1.1.35, 1.1.1.211
   (3S)-3-hydroxydodec-cis-6-enoyl-CoA + NAD+ => 3-oxolaur-6-cis-enoyl-CoA + H+ + NADH  (peroxisome)
   Genes: ENSFCAG00000007134 and ENSFCAG00000008425 and ENSFCAG00000012872

16. HMR_3320, EC 2.3.1.16
   3-oxolaur-6-cis-enoyl-CoA + CoA => 4-cis-decenoyl-CoA + acetyl-CoA  (peroxisome)
   Genes: ENSFCAG00000009880 and ENSFCAG00000012872
   Evidence: PMID 7923814, 9920399, 10407780, 9568246

17. Acyl Coenzyme A Oxidase, EC 1.3.3.6
   4-cis-decenoyl-CoA => 2-trans-4-cis-decadienoyl-CoA + 2 H+  (peroxisome)
   Genes: ENSFCAG00000005765 or ENSFCAG00000015294
   Evidence: PMID 8973539, 10407780, 11356167

18. 2, 4-Dienoyl Coenzyme A Reductase (NADPH), EC 1.3.1.34
   2-trans-4-cis-decadienoyl-CoA + H+ + NADH => NAD+ + trans-3-decenoyl-CoA  (peroxisome)
   Genes: ENSFCAG00000005501 or ENSFCAG00000008302
   Evidence: PMID 7775433, 11356164

19. HMR_3323, EC 5.3.3.8
   (2E)-decenoyl-CoA <=> trans-3-decenoyl-CoA  (peroxisome)
   Genes: ENSFCAG00000007134 and ENSFCAG00000007685 and ENSFCAG00000012171 and ENSFCAG00000014933